# 19 > 3 > 1 > 1 > 6

Organism: Solanum tuberosum
Source: MapMan bin assignment (Mercator4 v7, UniTato)

Genes assigned to this bin (2):
- Soltu.DM.07G012710
- Soltu.DM.07G012720

Identifier: 19.3.1.1.6
Parent bin: 19 > 3 > 1 > 1
